Propanoyl-CoA degradation in Microvirga lotononidis

Class: Metabolic intermediate metabolism. Proteins placed by automatic annotation (unreviewed entries).

Sub-pathway: succinyl-CoA from propanoyl-CoA
Step 1 of 3: propionyl-CoA carboxylase (EC 6.4.1.3). Genes: MicloDRAFT_00052420 (I4YKN7)
  propanoyl-CoA + hydrogencarbonate + ATP = (S)-methylmalonyl-CoA + ADP + phosphate + H(+) [RHEA:23720]
